One subsystem of Gut microbiome atlas model msp_1026, a genome-scale metabolic model of unclassified Alistipes (metagenomic species pangenome msp_1026): 6 reactions.
The model file names no subsystems; reactions are grouped by the subsystem or pathway that their identifiers have in BiGG, VMH, KEGG or MetaCyc, so a group may be only a fragment of its pathway.

- ATP + Glycerol => ADP + Glycerol-3-phosphate in the cytosol. ATP:glycerol 3-phosphotransferase (EC 2.7.1.30), no gene assigned.
- Glycerol-3-phosphate + Acyl-CoA => CoA + 1-Acyl-sn-glycerol 3-phosphate in the cytosol. acyl-CoA:sn-glycerol-3-phosphate 1-O-acyltransferase (EC 2.3.1.15), no gene assigned.
- 1-Acyl-sn-glycerol 3-phosphate + Acyl-CoA => CoA + 1,2-diacyl-sn-glycerol 3-phosphate in the cytosol. 1-acylglycerol-3-phosphate O-acyltransferase (EC 2.3.1.51), no gene assigned.
- H2O + NAD + D-Glyceraldehyde => NADH + 2 H+ + Glycerate in the cytosol. D-Glyceraldehyde:NAD+ oxidoreductase (EC 1.2.1.3), no gene assigned.
- Phosphatidylglycerol + Diglucosyl-diacylglycerol <=> 1,2-Diacyl-sn-glycerol + Glycerophosphoglycoglycerolipid in the cytosol. Phosphatidylglycerol:membrane-derived-oligosaccharide-D-glucose (EC 2.7.8.20), no gene assigned.
- H2O + DGDG => Galactose + MGDG in the cytosol. Digalactosyl-diacylglycerol galactohydrolase (EC 3.2.1.22), no gene assigned.

Subsystem: Glycerolipid metabolism